A KEGG organism pathway
Organism: Acinetobacter chinensis (Prokaryotes > Bacteria > other Gammaproteobacteria > Acinetobacter)
Genes are placed on KEGG's reference pathway by orthology. The organism may not use every step.

[Reaction sequence 1 (genes listed for only part of it)]
1. Pyruvate => (R)-2-Methylmalate. Reaction R07399. No gene is listed for this step.
2. (R)-2-Methylmalate <=> 2-Methylmaleate. (R)-2-Methylmalate <=> 2-Methylmaleate + H2O (R03896, EC 4.2.1.35). Catalysed by 3-isopropylmalate/(R)-2-methylmalate dehydratase large subunit: leuC (CDG60_03145); 3-isopropylmalate/(R)-2-methylmalate dehydratase small subunit: leuD (CDG60_03150).
3. 2-Methylmaleate <=> D-erythro-3-Methylmalate. 2-Methylmaleate + H2O <=> D-erythro-3-Methylmalate (R03898, EC 4.2.1.35). Catalysed by 3-isopropylmalate/(R)-2-methylmalate dehydratase large subunit: leuC; 3-isopropylmalate/(R)-2-methylmalate dehydratase small subunit: leuD.
4. D-erythro-3-Methylmalate <=> 2-Oxobutanoate. 2-Oxobutanoate + CO2 + NADH + H+ <=> D-erythro-3-Methylmalate + NAD+ (R00994, EC 1.1.1.85). Catalysed by 3-isopropylmalate dehydrogenase: leuB (CDG60_03160).

[Further reactions]
- Pyruvate => (S)-2-Acetolactate. (S)-2-Acetolactate + CO2 <=> 2 Pyruvate (R00226, EC 2.2.1.6). Catalysed by acetolactate synthase I/II/III large subunit: CDG60_15210; acetolactate synthase I/III small subunit: CDG60_15205.
- Itaconate <=> Itaconyl-CoA. ATP + Itaconate + CoA <=> ADP + Orthophosphate + Itaconyl-CoA (R02404, EC 6.2.1.5). Catalysed by succinyl-CoA synthetase alpha subunit: CDG60_05620; succinyl-CoA synthetase beta subunit: CDG60_05615.

The pathway described above: C5-Branched dibasic acid metabolism - Acinetobacter chinensis
KEGG pathway achi00660
Class: Metabolism > Carbohydrate metabolism
